Type X secretion system in Dehalobacter CF

Genome GCF_000305815.1 (Clostridia); 1 of 6 orthologous groups present.

- ChiX, Type X secretion system peptidoglycan hydrolase component ChiX (COG6078): DCF50_RS10580 (WP_015044169.1, 316 aa)
Not found in this genome: ChiW (COG6077), ChiY (COG6079), ChiZ (COG6080), LydA (COG6081), ZliS (COG3926)
